Carbon fixation pathways in prokaryotes - Thermus thermophilus HB27
KEGG pathway tth00720
Organism: Thermus thermophilus HB27 (Prokaryotes > Bacteria > Deinococcota > Thermus)
Projected from a reference pathway through KEGG orthologs, so not all of it need apply to this organism.
Class: Metabolism > Energy metabolism

Carbon fixation is an important pathway for autotrophs living in various environments. Plants and cyanobacteria fix CO2 as organic compounds using solar energy mainly by the reductive pentose phosphate cycle (also called Calvin cycle, Calvin-Benson cycle, or Calvin-Benson-Bassham cycle). There are, at least, five additional carbon fixation pathways known to exist in autotrophic bacteria and archaea, which differ in reducing compounds, energy source, and oxygen sensitivity of enzymes. (i) The reductive citric acid cycle (Arnon-Buchanan cycle) is found in microaerophiles and anaerobes, such as green sulfur bacteria. In one complete turn of this cycle, four molecules of CO2 are fixed by the enzymes that are sensitive to oxygen, resulting in the production of one molecule of oxaloacetate, which is itself an intermediate of the cycle. (ii) The reductive acetyl-CoA pathway (Wood-Ljungdahl pathway) is found in strictly anaerobic bacteria and archaea (Proteobacteria, Planctomycetes, Spirochaetes, and Euryarchaeota), some of which are methane-forming. A bifunctional enzyme, carbon monoxide dehydrogenase/acetyl-CoA synthase, catalyzes the reactions from CO2 to CO and from CO2 to a methyl group, and then to generate acetyl-CoA. (iii) The 3-hydroxypropionate bicycle is found in some green non-sulphur bacteria of the family Chloroflexaceae. In one complete turn of this bicycle, three molecules of bicarbonate are converted into one molecule of pyruvate. In addition, this bicycle provides the secondary benefit of useful intermediates for biosynthesis: acetyl-CoA, glyoxylate, and succinyl-CoA. (iv) The hydroxypropionate-hydroxybutyrate cycle is found in aerobic Crenarchaeota, Acidianus, Metallosphaera, and Sulfolobales. Some of the intermediates and the carboxylation reactions are the same as in the 3-hydroxypropionate bicycle. One complete turn of this cycle generates two molecules of acetyl-CoA, one of which is reutilized in the the cycle and the other is removed for cell material biosynthesis. (v) The dicarboxylate-hydroxybutyrate cycle was named after its intermediates: succinate (a kind of dicarboxylate) and hydroxybutyrate. This cycle has been found only in Ignicoccus hospitals, a strictly anaerobic hyperthermophilic archaea. Recent genome study suggests that this cycle may exist in Desulfurococcales (to which Ignicoccus belongs) and Thermoproteales (a taxon close to the origin of archaea). The first half of the cycle, from acetyl-CoA to succinate-CoA, corresponds to the reductive citric acid cycle and the latter half of the cycle, from succinate-CoA to two molecules of acetyl-CoA, corresponds to the hydroxypropionate-hydroxybutyrate cycle.

Reductive citrate cycle (Arnon-Buchanan cycle) (module M00173, partly present):
1) Acetyl-CoA => Pyruvate. 2 Reduced ferredoxin + Acetyl-CoA + CO2 + 2 H+ <=> 2 Oxidized ferredoxin + Pyruvate + CoA (R01196, EC 1.2.7.11). Catalysed by 2-oxoglutarate/2-oxoacid ferredoxin oxidoreductase subunit alpha: TT_C1591; 2-oxoglutarate/2-oxoacid ferredoxin oxidoreductase subunit beta: TT_C1592.
2) Pyruvate => Phosphoenolpyruvate. ATP + Pyruvate + H2O <=> AMP + Phosphoenolpyruvate + Orthophosphate (R00199, EC 2.7.9.2). Catalysed by pyruvate, water dikinase: TT_C1136. Alternatively: ATP + Pyruvate + Orthophosphate <=> AMP + Phosphoenolpyruvate + Diphosphate (R00206, EC 2.7.9.1). Catalysed by pyruvate, orthophosphate dikinase: TT_C0304.
3) Phosphoenolpyruvate => Oxaloacetate. Orthophosphate + Oxaloacetate <=> H2O + Phosphoenolpyruvate + CO2 (R00345, EC 4.1.1.31). Catalysed by phosphoenolpyruvate carboxylase: TT_C0260.
4) Oxaloacetate => (S)-Malate. (S)-Malate + NAD+ <=> Oxaloacetate + NADH + H+ (R00342, EC 1.1.1.37). Catalysed by malate dehydrogenase: TT_C0168.
5) (S)-Malate <=> Fumarate. (S)-Malate <=> Fumarate + H2O (R01082, EC 4.2.1.2). Catalysed by fumarate hydratase, class II: TT_C0190.
6) Fumarate <=> Succinate. Quinone + Succinate <=> Hydroquinone + Fumarate (R02164, EC 1.3.5.1). Catalysed by succinate dehydrogenase flavoprotein subunit: TT_C1090; succinate dehydrogenase iron-sulfur subunit: TT_C1089; succinate dehydrogenase cytochrome b subunit: TT_C1092; succinate dehydrogenase membrane anchor subunit: TT_C1091.
7) Succinate => Succinyl-CoA. ATP + Succinate + CoA <=> ADP + Orthophosphate + Succinyl-CoA (R00405, EC 6.2.1.5). Catalysed by succinyl-CoA synthetase alpha subunit: TT_C0169; succinyl-CoA synthetase beta subunit: TT_C0170.
8) Succinyl-CoA => 2-Oxoglutarate. 2 Reduced ferredoxin + Succinyl-CoA + CO2 + 2 H+ <=> 2 Oxidized ferredoxin + 2-Oxoglutarate + CoA (R01197, EC 1.2.7.11, 1.2.7.3). Catalysed by 2-oxoglutarate/2-oxoacid ferredoxin oxidoreductase subunit alpha: TT_C1591; 2-oxoglutarate/2-oxoacid ferredoxin oxidoreductase subunit beta: TT_C1592.
9) 2-Oxoglutarate => Isocitrate. Isocitrate + NADP+ <=> 2-Oxoglutarate + CO2 + NADPH + H+ (R00267, EC 1.1.1.42). Catalysed by isocitrate dehydrogenase: TT_C1172.
10) Isocitrate => cis-Aconitate. Isocitrate <=> cis-Aconitate + H2O (R01900, EC 4.2.1.3). Catalysed by aconitate hydratase: TT_C0374.
11) cis-Aconitate => Citrate. Citrate <=> cis-Aconitate + H2O (R01325, EC 4.2.1.3). Catalysed by aconitate hydratase: TT_C0374.
12) Citrate => (3S)-Citryl-CoA. Reaction R01322. No gene is listed for this step.
13) (3S)-Citryl-CoA => Oxaloacetate + Acetyl-CoA. Reaction R00354. No gene is listed for this step.

Further reactions:
  Acetyl-CoA => Malonyl-CoA. ATP + Acetyl-CoA + HCO3- <=> ADP + Orthophosphate + Malonyl-CoA (R00742, EC 6.4.1.2). Catalysed by acetyl-CoA carboxylase, biotin carboxylase subunit: TT_C0758; acetyl-CoA carboxylase carboxyl transferase subunit alpha: TT_C1408; acetyl-CoA carboxylase carboxyl transferase subunit beta: TT_C1409; acetyl-CoA carboxylase biotin carboxyl carrier protein: TT_C0759.
  (S)-Methylmalonyl-CoA => (R)-Methylmalonyl-CoA. (R)-Methylmalonyl-CoA <=> (S)-Methylmalonyl-CoA (R02765, EC 5.1.99.1). Catalysed by methylmalonyl-CoA/ethylmalonyl-CoA epimerase: coA (TT_C0024).
  (R)-Methylmalonyl-CoA <=> Succinyl-CoA (R00833, EC 5.4.99.2). Catalysed by methylmalonyl-CoA mutase, N-terminal domain: TT_C0677, TT_C0882; methylmalonyl-CoA mutase, C-terminal domain: TT_C0676.
  Acetoacetyl-CoA => Acetyl-CoA. 2 Acetyl-CoA <=> CoA + Acetoacetyl-CoA (R00238, EC 2.3.1.9). Catalysed by acetyl-CoA C-acetyltransferase: TT_C0191.
  Formate + Tetrahydrofolate => 10-Formyltetrahydrofolate. Tetrahydrofolate + Formate + ATP <=> ADP + Orthophosphate + 10-Formyltetrahydrofolate (R00943, EC 6.3.4.3). Catalysed by formate--tetrahydrofolate ligase: TT_C1707.
  10-Formyltetrahydrofolate => 5,10-Methenyltetrahydrofolate. 5,10-Methenyltetrahydrofolate + H2O <=> 10-Formyltetrahydrofolate + H+ (R01655, EC 3.5.4.9). Catalysed by methylenetetrahydrofolate dehydrogenase (NADP+) / methenyltetrahydrofolate cyclohydrolase: TT_C0755.
  5,10-Methenyltetrahydrofolate => 5,10-Methylenetetrahydrofolate. 5,10-Methylenetetrahydrofolate + NADP+ <=> 5,10-Methenyltetrahydrofolate + NADPH (R01220, EC 1.5.1.5). Catalysed by methylenetetrahydrofolate dehydrogenase (NADP+) / methenyltetrahydrofolate cyclohydrolase: TT_C0755.
  5,10-Methylenetetrahydrofolate => 5-Methyltetrahydrofolate. 5-Methyltetrahydrofolate + NAD+ <=> 5,10-Methylenetetrahydrofolate + NADH + H+ (R07168, EC 1.5.1.54). Catalysed by methylenetetrahydrofolate reductase (NADH): TT_C1656.
  Acetate => Acetyl-CoA. ATP + Acetate + CoA <=> AMP + Diphosphate + Acetyl-CoA (R00235, EC 6.2.1.1). Catalysed by acetyl-CoA synthetase: TT_C0884, TT_C0885, TT_C0886, TT_C0919.
